A KEGG organism pathway
Organism: Cajanus cajan (pigeon pea) (Eukaryotes > Plants > Eudicots > Pea family)
The steps and any description are KEGG's general ones. This genome's genes are matched to them by orthology.

Reaction sequence 1
1. Daidzein => Formononetin. Daidzein + S-Adenosyl-L-methionine <=> Formononetin + S-Adenosyl-L-homocysteine (R06564, EC 2.1.1.46, 2.1.1.212). Catalysed by 2,7,4'-trihydroxyisoflavanone 4'-O-methyltransferase / isoflavone 4'-O-methyltransferase: 109816528.
2. Formononetin => 2'-Hydroxyformononetin. Formononetin + [Reduced NADPH---hemoprotein reductase] + Oxygen <=> 2'-Hydroxyformononetin + [Oxidized NADPH---hemoprotein reductase] + H2O (R06560, EC 1.14.14.89, 1.14.14.90). Catalysed by isoflavone/4'-methoxyisoflavone 2'-hydroxylase: 109790994, 109792385, 109793792, 109794026, 109794035, 109806902, CYP81G1 (109811112).
3. 2'-Hydroxyformononetin => (-)-Vestitone. 2'-Hydroxyformononetin + NADPH + H+ <=> (-)-Vestitone + NADP+ (R06562, EC 1.3.1.45). Catalysed by 2'-hydroxyisoflavone reductase: 109801392, 109801470, 109801488.
4. (-)-Vestitone => 7,2'-Dihydroxy-4'-methoxy-isoflavanol. (-)-Vestitone + NADPH + H+ <=> 7,2'-Dihydroxy-4'-methoxy-isoflavanol + NADP+ (R07737, EC 1.1.1.348). Catalysed by vestitone reductase: 109802944.
5. 7,2'-Dihydroxy-4'-methoxy-isoflavanol => Medicarpin. 7,2'-Dihydroxy-4'-methoxy-isoflavanol <=> Medicarpin + H2O (R07738, EC 4.2.1.139). Catalysed by pterocarpan synthase: 109797846.

Reaction sequence 2
1. Liquiritigenin => 2,7,4'-Trihydroxyisoflavanone. Liquiritigenin + Oxygen + [Reduced NADPH---hemoprotein reductase] <=> 2,7,4'-Trihydroxyisoflavanone + H2O + [Oxidized NADPH---hemoprotein reductase] (R07777, EC 1.14.14.87). Catalysed by 2-hydroxyisoflavanone synthase: 109791295, 109794853.
2. 2,7,4'-Trihydroxyisoflavanone => Daidzein. 2,7,4'-Trihydroxyisoflavanone <=> Daidzein + H2O (R07317, EC 4.2.1.105). Catalysed by 2-hydroxyisoflavanone dehydratase: 109791254, 109794824, 109801193, 109801222.
3. New starting compound: Naringenin => 2-Hydroxy-2,3-dihydrogenistein. Naringenin + Oxygen + [Reduced NADPH---hemoprotein reductase] <=> 2-Hydroxy-2,3-dihydrogenistein + H2O + [Oxidized NADPH---hemoprotein reductase] (R07778, EC 1.14.14.87). Catalysed by 2-hydroxyisoflavanone synthase: 109791295, 109794853.
4. 2-Hydroxy-2,3-dihydrogenistein => Genistein. 2-Hydroxy-2,3-dihydrogenistein <=> Genistein + H2O (R06793, EC 4.2.1.105). Catalysed by 2-hydroxyisoflavanone dehydratase: 109791254, 109794824, 109801193, 109801222.

Further reactions
* Daidzein => 2'-Hydroxydaidzein. Daidzein + [Reduced NADPH---hemoprotein reductase] + Oxygen <=> 2'-Hydroxydaidzein + [Oxidized NADPH---hemoprotein reductase] + H2O (R06606, EC 1.14.14.90). Catalysed by isoflavone/4'-methoxyisoflavone 2'-hydroxylase: 109790994, 109792385, 109793792, 109794026, 109794035, 109806902, CYP81G1.
* Daidzin => Malonyldaidzin. Daidzin + Malonyl-CoA <=> Malonyldaidzin + CoA (R07721, EC 2.3.1.115). Catalysed by isoflavone 7-O-glucoside-6''-O-malonyltransferase: 109811028.
* Daidzein => Isoformononetin. Daidzein + S-Adenosyl-L-methionine <=> Isoformononetin + S-Adenosyl-L-homocysteine (R07724, EC 2.1.1.150). Catalysed by isoflavone-7-O-methyltransferase: 109795035, 109802220, 109802855, 109802960, 109818703.
* Formononetin => Calycosin. Formononetin + [Reduced NADPH---hemoprotein reductase] + Oxygen <=> Calycosin + [Oxidized NADPH---hemoprotein reductase] + H2O (R03006, EC 1.14.14.88). Catalysed by isoflavone 3'-hydroxylase: 109806741.
* Pseudobaptigenin => 2',7-Dihydroxy-4',5'-methylenedioxyisoflavone. Pseudobaptigenin + [Reduced NADPH---hemoprotein reductase] + Oxygen <=> 2',7-Dihydroxy-4',5'-methylenedioxyisoflavone + [Oxidized NADPH---hemoprotein reductase] + H2O (R07746, EC 1.14.14.90). Catalysed by isoflavone/4'-methoxyisoflavone 2'-hydroxylase: 109790994, 109792385, 109793792, 109794026, 109794035, 109806902, CYP81G1.
* 2',7-Dihydroxy-4',5'-methylenedioxyisoflavone => (+)-Sophorol. 2',7-Dihydroxy-4',5'-methylenedioxyisoflavone + NADPH + H+ <=> (+)-Sophorol + NADP+ (R07747, EC 1.3.1.45). Catalysed by 2'-hydroxyisoflavone reductase: 109801392, 109801470, 109801488.
* 2',7-Dihydroxy-4',5'-methylenedioxyisoflavone => (-)-Sophorol. 2',7-Dihydroxy-4',5'-methylenedioxyisoflavone + NADPH + H+ <=> (-)-Sophorol + NADP+ (R07751, EC 1.3.1.45). Catalysed by 2'-hydroxyisoflavone reductase: 109801392, 109801470, 109801488.
* Trifolirhizin => (-)-Maackiain-3-O-glucosyl-6''-O-malonate. Trifolirhizin + Malonyl-CoA <=> (-)-Maackiain-3-O-glucosyl-6''-O-malonate + CoA (R07754, EC 2.3.1.115). Catalysed by isoflavone 7-O-glucoside-6''-O-malonyltransferase: 109811028.
* Ononin => Formononetin 7-O-(6-O-malonyl-beta-D-glucoside). Ononin + Malonyl-CoA <=> Formononetin 7-O-(6-O-malonyl-beta-D-glucoside) + CoA (R07731, EC 2.3.1.115). Catalysed by isoflavone 7-O-glucoside-6''-O-malonyltransferase: 109811028.
* (-)-Medicocarpin => Medicarpin 3-O-glucoside-6'-malonate. (-)-Medicocarpin + Malonyl-CoA <=> Medicarpin 3-O-glucoside-6'-malonate + CoA (R07741, EC 2.3.1.115). Catalysed by isoflavone 7-O-glucoside-6''-O-malonyltransferase: 109811028.
* Liquiritigenin => 6,7,4'-Trihydroxyflavanone. Liquiritigenin + NADPH + H+ + Oxygen <=> 6,7,4'-Trihydroxyflavanone + NADP+ + H2O (R07711, EC 1.14.13.-). Catalysed by flavonoid 6-hydroxylase: 109818576, 109818578, 109818580.
* 6,7,4'-Trihydroxyflavanone => 2,6,7,4'-Tetrahydroxyisoflavanone. 6,7,4'-Trihydroxyflavanone + Oxygen + [Reduced NADPH---hemoprotein reductase] <=> 2,6,7,4'-Tetrahydroxyisoflavanone + H2O + [Oxidized NADPH---hemoprotein reductase] (R07715, EC 1.14.14.87). Catalysed by 2-hydroxyisoflavanone synthase: 109791295, 109794853.
* Glycitin => Malonylglycitin. Glycitin + Malonyl-CoA <=> Malonylglycitin + CoA (R07719, EC 2.3.1.115). Catalysed by isoflavone 7-O-glucoside-6''-O-malonyltransferase: 109811028.
* Liquiritigenin => 7,4'-Dihydroxyflavone. Liquiritigenin + [Reduced NADPH---hemoprotein reductase] + Oxygen <=> 7,4'-Dihydroxyflavone + [Oxidized NADPH---hemoprotein reductase] + 2 H2O (R12277, EC 1.14.19.76). Catalysed by flavone synthase II: 109798920.
* 2,7,4'-Trihydroxyisoflavanone => 2,7-Dihydroxy-4'-methoxyisoflavanone. S-Adenosyl-L-methionine + 2,7,4'-Trihydroxyisoflavanone <=> S-Adenosyl-L-homocysteine + 2,7-Dihydroxy-4'-methoxyisoflavanone (R07722, EC 2.1.1.212). Catalysed by 2,7,4'-trihydroxyisoflavanone 4'-O-methyltransferase / isoflavone 4'-O-methyltransferase: 109816528.
* 2,7-Dihydroxy-4'-methoxyisoflavanone => Formononetin. 2,7-Dihydroxy-4'-methoxyisoflavanone <=> Formononetin + H2O (R07723, EC 4.2.1.105). Catalysed by 2-hydroxyisoflavanone dehydratase: 109791254, 109794824, 109801193, 109801222.
* Naringenin => Apigenin. Naringenin + [Reduced NADPH---hemoprotein reductase] + Oxygen <=> Apigenin + [Oxidized NADPH---hemoprotein reductase] + 2 H2O (R12278, EC 1.14.19.76). Catalysed by flavone synthase II: 109798920.
* Genistein => Biochanin A. S-Adenosyl-L-methionine + Genistein <=> S-Adenosyl-L-homocysteine + Biochanin A (R02931, EC 2.1.1.46, 2.1.1.212). Catalysed by 2,7,4'-trihydroxyisoflavanone 4'-O-methyltransferase / isoflavone 4'-O-methyltransferase: 109816528.
* Biochanin A => 2'-Hydroxybiochanin A. Biochanin A + [Reduced NADPH---hemoprotein reductase] + Oxygen <=> 2'-Hydroxybiochanin A + [Oxidized NADPH---hemoprotein reductase] + H2O (R06561, EC 1.14.14.90). Catalysed by isoflavone/4'-methoxyisoflavone 2'-hydroxylase: 109790994, 109792385, 109793792, 109794026, 109794035, 109806902, CYP81G1.
* Biochanin A-beta-D-glucoside => Biochanin A 7-O-(6-O-malonyl-beta-D-glucoside). Biochanin A-beta-D-glucoside + Malonyl-CoA <=> Biochanin A 7-O-(6-O-malonyl-beta-D-glucoside) + CoA (R06796, EC 2.3.1.115). Catalysed by isoflavone 7-O-glucoside-6''-O-malonyltransferase: 109811028.
* Biochanin A => Pratensein. Biochanin A + [Reduced NADPH---hemoprotein reductase] + Oxygen <=> Pratensein + [Oxidized NADPH---hemoprotein reductase] + H2O (R07776, EC 1.14.14.88). Catalysed by isoflavone 3'-hydroxylase: 109806741.
* Genistin => Malonylgenistin. Genistin + Malonyl-CoA <=> Malonylgenistin + CoA (R07757, EC 2.3.1.115). Catalysed by isoflavone 7-O-glucoside-6''-O-malonyltransferase: 109811028.
* Genistein => 2'-Hydroxygenistein. Genistein + [Reduced NADPH---hemoprotein reductase] + Oxygen <=> 2'-Hydroxygenistein + [Oxidized NADPH---hemoprotein reductase] + H2O (R06607, EC 1.14.14.90). Catalysed by isoflavone/4'-methoxyisoflavone 2'-hydroxylase: 109790994, 109792385, 109793792, 109794026, 109794035, 109806902, CYP81G1.
* Genistein => Prunetin. Genistein + S-Adenosyl-L-methionine <=> Prunetin + S-Adenosyl-L-homocysteine (R06794, EC 2.1.1.150). Catalysed by isoflavone-7-O-methyltransferase: 109795035, 109802220, 109802855, 109802960, 109818703.

Compounds on the reference map, across all species
Naringenin; (-)-Vestitone; Biochanin A; Formononetin; 3,6,9-Trihydroxypterocarpan; Apigenin; Calycosin; (-)-Glyceollin I; 2'-Hydroxydaidzein; Dihydrobiochanin A; 2'-Hydroxyformononetin; 2'-Hydroxydihydrodaidzein; 3,9-Dihydroxypterocarpan; Biochanin A-beta-D-glucoside; Genistein; Rotenone; Genistin; Liquiritigenin; Anhydroglycinol; Coumestrol; Daidzein; Daidzin; (-)-Glyceollin II; (-)-Maackiain; Medicarpin; Ononin; Pisatin; Pratensein; Prunetin; Pseudobaptigenin; Trifolirhizin; 7,4'-Dihydroxyflavone; Isoformononetin; 2'-Hydroxygenistein; 2'-Hydroxybiochanin A; Biochanin A 7-O-(6-O-malonyl-beta-D-glucoside); 2-Hydroxy-2,3-dihydrogenistein; 4',6,7-Trihydroxyisoflavone; Glycitein; Glyceocarpin; 4-Glyceollidin; Glyceollin III; 2,7,4'-Trihydroxyisoflavanone; 7,2'-Dihydroxy-4'-methoxy-isoflavanol; 7-Hydroxy-2',4',5'-trimethoxyisoflavone; 9-Demethylmunduserone; 2,7-Dihydroxy-4'-methoxyisoflavanone; Malonyldaidzin; Malonylgenistin; Glycitin; Malonylglycitin; Formononetin 7-O-(6-O-malonyl-beta-D-glucoside); (-)-Medicocarpin; Medicarpin 3-O-glucoside-6'-malonate; (-)-Vestitol; 2',7-Dihydroxy-4',5'-methylenedioxyisoflavone; (+)-Sophorol; (-)-Sophorol; (+)-Maackiain; (+)-6a-Hydroxymaackiain; (-)-Maackiain-3-O-glucosyl-6''-O-malonate; 6,7,4'-Trihydroxyflavanone; 2,6,7,4'-Tetrahydroxyisoflavanone; 5-Hydroxypseudobaptigenin

Name of this pathway: Isoflavonoid biosynthesis - Cajanus cajan (pigeon pea)
KEGG pathway ccaj00943
Class: Metabolism > Biosynthesis of other secondary metabolites

Isoflavonoids are biologically active compounds, such as phytoestrogens, produced by pea family plants. While flavonoids (in the narrow sense) have the 2-phenylchromen-4-one backbone, isoflavonoids have the 3-phenylchromen-4-one backbone with no hydroxyl group substitution at position 2. Isoflavonoids are derived from the flavonoid biosynthesis pathway via liquiritigenin or naringenin.

Modules complete in this genome
* Isoflavone biosynthesis, liquiritigenin/naringenin => daidzein/genistein (M00941)
* Pterocarpan biosynthesis, daidzein => medicarpin (M00942)

Related pathways
* Flavonoid biosynthesis
